# Purine metabolism - Pteronotus mesoamericanus (Parnell's mustached bat)
KEGG pathway ppam00230
Organism: Pteronotus mesoamericanus (Parnell's mustached bat) (Eukaryotes > Animals > Mammals > Chiroptera)
The steps and any description are KEGG's general ones. This genome's genes are matched to them by orthology.
Class: Metabolism > Nucleotide metabolism

De novo purine biosynthesis, PRPP + glutamine => IMP (module M00048, complete in this genome):
Step 1: 5-Phospho-alpha-D-ribose 1-diphosphate + L-Glutamine => 5-Phosphoribosylamine. 5-Phosphoribosylamine + Diphosphate + L-Glutamate <=> L-Glutamine + 5-Phospho-alpha-D-ribose 1-diphosphate + H2O (R01072, EC 2.4.2.14). Catalysed by amidophosphoribosyltransferase: PPAT (129065526).
Step 2: 5-Phosphoribosylamine => 5'-Phosphoribosylglycinamide. ATP + 5-Phosphoribosylamine + Glycine <=> ADP + Orthophosphate + 5'-Phosphoribosylglycinamide (R04144, EC 6.3.4.13). Catalysed by phosphoribosylamine--glycine ligase / phosphoribosylglycinamide formyltransferase / phosphoribosylformylglycinamidine cyclo-ligase: GART (129074257).
Step 3: 5'-Phosphoribosylglycinamide => 5'-Phosphoribosyl-N-formylglycinamide. 10-Formyltetrahydrofolate + 5'-Phosphoribosylglycinamide <=> Tetrahydrofolate + 5'-Phosphoribosyl-N-formylglycinamide (R04325, EC 2.1.2.2). Catalysed by phosphoribosylamine--glycine ligase / phosphoribosylglycinamide formyltransferase / phosphoribosylformylglycinamidine cyclo-ligase: GART.
Step 4: 5'-Phosphoribosyl-N-formylglycinamide => 2-(Formamido)-N1-(5'-phosphoribosyl)acetamidine. ATP + 5'-Phosphoribosyl-N-formylglycinamide + L-Glutamine + H2O <=> ADP + Orthophosphate + 2-(Formamido)-N1-(5'-phosphoribosyl)acetamidine + L-Glutamate (R04463, EC 6.3.5.3). Catalysed by phosphoribosylformylglycinamidine synthase: PFAS (129072276).
Step 5: 2-(Formamido)-N1-(5'-phosphoribosyl)acetamidine => Aminoimidazole ribotide. ATP + 2-(Formamido)-N1-(5'-phosphoribosyl)acetamidine <=> ADP + Orthophosphate + Aminoimidazole ribotide (R04208, EC 6.3.3.1). Catalysed by phosphoribosylamine--glycine ligase / phosphoribosylglycinamide formyltransferase / phosphoribosylformylglycinamidine cyclo-ligase: GART.
Step 6: Aminoimidazole ribotide => 5-Carboxyamino-1-(5-phospho-D-ribosyl)imidazole. Reaction R07404. No gene is listed for this step.
Step 7: 5-Carboxyamino-1-(5-phospho-D-ribosyl)imidazole <=> 1-(5-Phospho-D-ribosyl)-5-amino-4-imidazolecarboxylate. Reaction R07405. No gene is listed for this step.
Alternative to steps 6-7: Aminoimidazole ribotide <=> 1-(5-Phospho-D-ribosyl)-5-amino-4-imidazolecarboxylate. 1-(5-Phospho-D-ribosyl)-5-amino-4-imidazolecarboxylate <=> Aminoimidazole ribotide + CO2 (R04209, EC 4.1.1.21). Catalysed by phosphoribosylaminoimidazole carboxylase / phosphoribosylaminoimidazole-succinocarboxamide synthase: PAICS (129065527).
Step 8: 1-(5-Phospho-D-ribosyl)-5-amino-4-imidazolecarboxylate <=> 1-(5'-Phosphoribosyl)-5-amino-4-(N-succinocarboxamide)-imidazole. ATP + 1-(5-Phospho-D-ribosyl)-5-amino-4-imidazolecarboxylate + L-Aspartate <=> ADP + Orthophosphate + 1-(5'-Phosphoribosyl)-5-amino-4-(N-succinocarboxamide)-imidazole (R04591, EC 6.3.2.6). Catalysed by phosphoribosylaminoimidazole carboxylase / phosphoribosylaminoimidazole-succinocarboxamide synthase: PAICS.
Step 9: 1-(5'-Phosphoribosyl)-5-amino-4-(N-succinocarboxamide)-imidazole <=> 1-(5'-Phosphoribosyl)-5-amino-4-imidazolecarboxamide. 1-(5'-Phosphoribosyl)-5-amino-4-(N-succinocarboxamide)-imidazole <=> Fumarate + 1-(5'-Phosphoribosyl)-5-amino-4-imidazolecarboxamide (R04559, EC 4.3.2.2). Catalysed by adenylosuccinate lyase: ADSL (129077843).
Step 10: 1-(5'-Phosphoribosyl)-5-amino-4-imidazolecarboxamide => 1-(5'-Phosphoribosyl)-5-formamido-4-imidazolecarboxamide. 10-Formyltetrahydrofolate + 1-(5'-Phosphoribosyl)-5-amino-4-imidazolecarboxamide <=> Tetrahydrofolate + 1-(5'-Phosphoribosyl)-5-formamido-4-imidazolecarboxamide (R04560, EC 2.1.2.3). Catalysed by phosphoribosylaminoimidazolecarboxamide formyltransferase / IMP cyclohydrolase: ATIC (129080367).
Step 11: 1-(5'-Phosphoribosyl)-5-formamido-4-imidazolecarboxamide <=> IMP. IMP + H2O <=> 1-(5'-Phosphoribosyl)-5-formamido-4-imidazolecarboxamide (R01127, EC 3.5.4.10). Catalysed by phosphoribosylaminoimidazolecarboxamide formyltransferase / IMP cyclohydrolase: ATIC.

Adenine ribonucleotide degradation, AMP => Urate (module M00958, complete in this genome):
Step 1: AMP => IMP. AMP + H2O <=> IMP + Ammonia (R00181, EC 3.5.4.6). Catalysed by AMP deaminase: AMPD1 (129063937), AMPD2 (129063954), AMPD3 (129078158).
Step 2: IMP => Inosine. IMP + H2O <=> Inosine + Orthophosphate (R01126, EC 3.1.3.5). Catalysed by 5'-nucleotidase: NT5C1B (129067467), NT5M (129068746), NT5C1A (129069336), NT5C2 (129077151), NT5C (129086668); 5'-nucleotidase: NT5E (129067608).
Step 3: From the substrate of step 1: AMP => Adenosine. AMP + H2O <=> Adenosine + Orthophosphate (R00183, EC 3.1.3.5). Catalysed by 5'-nucleotidase: NT5C1B, NT5M, NT5C1A, NT5C2, NT5C; 5'-nucleotidase: NT5E.
Step 4: Adenosine => Inosine. Adenosine + H2O <=> Inosine + Ammonia (R01560, EC 3.5.4.4). Catalysed by adenosine deaminase: ADA (129070677); purine-nucleoside/S-methyl-5'-thioadenosine phosphorylase / adenosine deaminase: LACC1 (129080879); adenosine deaminase CECR1: ADA2 (129081158).
Step 5: Inosine <=> Hypoxanthine. Inosine + Orthophosphate <=> Hypoxanthine + alpha-D-Ribose 1-phosphate (R01863, EC 2.4.2.1). Catalysed by purine-nucleoside phosphorylase: PNP (129064398); purine-nucleoside/S-methyl-5'-thioadenosine phosphorylase / adenosine deaminase: LACC1.
Step 6: Hypoxanthine => Xanthine. Hypoxanthine + NAD+ + H2O <=> Xanthine + NADH + H+ (R01768, EC 1.17.1.4). Catalysed by xanthine dehydrogenase/oxidase: XDH (129066565). Alternatively: Hypoxanthine + Oxygen + H2O <=> Xanthine + Hydrogen peroxide (R01769, EC 1.17.3.2). Catalysed by xanthine dehydrogenase/oxidase: XDH.
Step 7: Xanthine => Urate. Xanthine + NAD+ + H2O <=> Urate + NADH + H+ (R02103, EC 1.17.1.4). Catalysed by xanthine dehydrogenase/oxidase: XDH. Alternatively: Xanthine + H2O + Oxygen <=> Urate + Hydrogen peroxide (R02107, EC 1.17.3.2). Catalysed by xanthine dehydrogenase/oxidase: XDH.

Adenine ribonucleotide biosynthesis, IMP => ADP,ATP (module M00049, complete in this genome):
Step 1: IMP => N6-(1,2-Dicarboxyethyl)-AMP. GTP + IMP + L-Aspartate <=> GDP + Orthophosphate + N6-(1,2-Dicarboxyethyl)-AMP (R01135, EC 6.3.4.4). Catalysed by adenylosuccinate synthase: ADSS1 (129066230), ADSS2 (129073028).
Step 2: N6-(1,2-Dicarboxyethyl)-AMP => AMP. N6-(1,2-Dicarboxyethyl)-AMP <=> Fumarate + AMP (R01083, EC 4.3.2.2). Catalysed by adenylosuccinate lyase: ADSL.
Step 3: AMP <=> ADP. ATP + AMP <=> 2 ADP (R00127, EC 2.7.4.3). Catalysed by adenylate kinase: AK5 (129065623), AK7 (129065691), AK2 (129069285), AK4 (129071088), AK8 (129079191), AK1 (129079248); adenylate kinase: AK6 (129074597); adenylate/nucleoside-diphosphate kinase: AK9 (129066906). Alternatively: Nucleoside triphosphate + AMP <=> NDP + ADP (R00333, EC 2.7.4.10). Catalysed by nucleoside-triphosphate--adenylate kinase: AK3 (129078298), 129083541.
Step 4: ADP <=> ATP. ATP + NDP <=> ADP + Nucleoside triphosphate (R00331, EC 2.7.4.6). Catalysed by nucleoside-diphosphate kinase: 129063725, 129080149, NME1 (129080150), NME4 (129081253), NME7 (129082054), NME3 (129083584), NME6 (129087615), 129087897; adenylate/nucleoside-diphosphate kinase: AK9.

Guanine ribonucleotide biosynthesis, IMP => GDP,GTP (module M00050, complete in this genome):
Step 1: IMP => Xanthosine 5'-phosphate. IMP + NAD+ + H2O <=> Xanthosine 5'-phosphate + NADH + H+ (R01130, EC 1.1.1.205). Catalysed by IMP dehydrogenase: IMPDH1 (129063402), IMPDH2 (129087750).
Step 2: Xanthosine 5'-phosphate => GMP. ATP + Xanthosine 5'-phosphate + Ammonia <=> AMP + Diphosphate + GMP (R01230, EC 6.3.5.2). Catalysed by GMP synthase (glutamine-hydrolysing): GMPS (129075773). Alternatively: ATP + Xanthosine 5'-phosphate + L-Glutamine + H2O <=> AMP + Diphosphate + GMP + L-Glutamate (R01231, EC 6.3.5.2). Catalysed by GMP synthase (glutamine-hydrolysing): GMPS.
Step 3: GMP <=> GDP. ATP + GMP <=> ADP + GDP (R00332, EC 2.7.4.8). Catalysed by guanylate kinase: GUK1 (129079096).
Step 4: GDP <=> GTP. ATP + GDP <=> ADP + GTP (R00330, EC 2.7.4.6). Catalysed by nucleoside-diphosphate kinase: 129063725, 129080149, NME1, NME4, NME7, NME3, NME6, 129087897; adenylate/nucleoside-diphosphate kinase: AK9.

Guanine ribonucleotide degradation, GMP => Urate (module M00959, complete in this genome):
Step 1: GMP => Guanosine. GMP + H2O <=> Guanosine + Orthophosphate (R01227, EC 3.1.3.5). Catalysed by 5'-nucleotidase: NT5C1B, NT5M, NT5C1A, NT5C2, NT5C; 5'-nucleotidase: NT5E.
Step 2: Guanosine <=> Guanine. Guanosine + Orthophosphate <=> Guanine + alpha-D-Ribose 1-phosphate (R02147, EC 2.4.2.1). Catalysed by purine-nucleoside phosphorylase: PNP; purine-nucleoside/S-methyl-5'-thioadenosine phosphorylase / adenosine deaminase: LACC1.
Step 3: Guanine => Xanthine. Guanine + H2O <=> Xanthine + Ammonia (R01676, EC 3.5.4.3). Catalysed by guanine deaminase: GDA (129078263).
Step 4: Xanthine => Urate. Reaction R02103 (XDH), as in step 7 of module M00958. Alternatively: Reaction R02107 (XDH), as in step 7 of module M00958.

Deoxyribonucleotide biosynthesis, ADP/GDP/CDP/UDP => dATP/dGTP/dCTP/dUTP (module M00053, complete in this genome):
Step 1: ADP => dADP. dADP + Thioredoxin disulfide + H2O <=> Thioredoxin + ADP (R02017, EC 1.17.4.1). Catalysed by ribonucleoside-diphosphate reductase subunit M1: RRM1 (129076349); ribonucleoside-diphosphate reductase subunit M2: RRM2 (129065337), RRM2B (129084253), 129085518.
Step 2: dADP <=> dATP. ATP + dADP <=> ADP + dATP (R01137, EC 2.7.4.6). Catalysed by nucleoside-diphosphate kinase: 129063725, 129080149, NME1, NME4, NME7, NME3, NME6, 129087897; adenylate/nucleoside-diphosphate kinase: AK9.
Step 3: New starting compound: GDP => dGDP. dGDP + Thioredoxin disulfide + H2O <=> GDP + Thioredoxin (R02019, EC 1.17.4.1). Catalysed by ribonucleoside-diphosphate reductase subunit M1: RRM1; ribonucleoside-diphosphate reductase subunit M2: RRM2, RRM2B, 129085518.
Step 4: dGDP <=> dGTP. ATP + dGDP <=> ADP + dGTP (R01857, EC 2.7.4.6). Catalysed by nucleoside-diphosphate kinase: 129063725, 129080149, NME1, NME4, NME7, NME3, NME6, 129087897; adenylate/nucleoside-diphosphate kinase: AK9.
Step 5: New starting compound: CDP => dCDP. dCDP + Thioredoxin disulfide + H2O <=> Thioredoxin + CDP (R02024, EC 1.17.4.1). Catalysed by ribonucleoside-diphosphate reductase subunit M1: RRM1; ribonucleoside-diphosphate reductase subunit M2: RRM2, RRM2B, 129085518.
Step 6: dCDP => dCTP. ATP + dCDP <=> ADP + dCTP (R02326, EC 2.7.4.6). Catalysed by nucleoside-diphosphate kinase: 129063725, 129080149, NME1, NME4, NME7, NME3, NME6, 129087897; adenylate/nucleoside-diphosphate kinase: AK9.
Step 7: New starting compound: UDP => dUDP. dUDP + Thioredoxin disulfide + H2O <=> Thioredoxin + UDP (R02018, EC 1.17.4.1). Catalysed by ribonucleoside-diphosphate reductase subunit M1: RRM1; ribonucleoside-diphosphate reductase subunit M2: RRM2, RRM2B, 129085518.
Step 8: dUDP => dUTP. ATP + dUDP <=> ADP + dUTP (R02331, EC 2.7.4.6). Catalysed by nucleoside-diphosphate kinase: 129063725, 129080149, NME1, NME4, NME7, NME3, NME6, 129087897; adenylate/nucleoside-diphosphate kinase: AK9.

Purine degradation, xanthine => urea (module M00546, partly present):
Step 1: Xanthine => Urate. Reaction R02103 (XDH), as in step 7 of module M00958. Alternatively: Reaction R02107 (XDH), as in step 7 of module M00958.
Step 2: Urate => 5-Hydroxyisourate. Urate + Oxygen + H2O <=> 5-Hydroxyisourate + Hydrogen peroxide (R02106, EC 1.7.3.3). Catalysed by urate oxidase: 129065643.
Step 3: 5-Hydroxyisourate => 5-Hydroxy-2-oxo-4-ureido-2,5-dihydro-1H-imidazole-5-carboxylate. 5-Hydroxyisourate + H2O <=> 5-Hydroxy-2-oxo-4-ureido-2,5-dihydro-1H-imidazole-5-carboxylate (R06601, EC 3.5.2.17). Catalysed by 5-hydroxyisourate hydrolase: 129068105.
Step 4: 5-Hydroxy-2-oxo-4-ureido-2,5-dihydro-1H-imidazole-5-carboxylate => (S)-Allantoin. 5-Hydroxy-2-oxo-4-ureido-2,5-dihydro-1H-imidazole-5-carboxylate <=> (S)-Allantoin + CO2 (R06604, EC 4.1.1.97). Catalysed by 2-oxo-4-hydroxy-4-carboxy-5-ureidoimidazoline decarboxylase: URAD (129073411).
Step 5: (S)-Allantoin <=> Allantoate. Reaction R02425. No gene is listed for this step.
Step 6: Allantoate <=> Urea. Allantoate + H2O <=> (S)-Ureidoglycolate + Urea (R02422, EC 3.5.3.4). Catalysed by allantoicase: ALLC (129065416).

Further reactions:
D-Ribose 5-phosphate => 5-Phospho-alpha-D-ribose 1-diphosphate. ATP + D-Ribose 5-phosphate <=> AMP + 5-Phospho-alpha-D-ribose 1-diphosphate (R01049, EC 2.7.6.1). Catalysed by ribose-phosphate pyrophosphokinase: 129066889, PRPS1 (129076193), PRPS2 (129076899).
1-(5'-Phosphoribosyl)-5-amino-4-imidazolecarboxamide <=> 5-Amino-4-imidazolecarboxyamide. 1-(5'-Phosphoribosyl)-5-amino-4-imidazolecarboxamide + Diphosphate <=> 5-Amino-4-imidazolecarboxyamide + 5-Phospho-alpha-D-ribose 1-diphosphate (R04378, EC 2.4.2.7). Catalysed by adenine phosphoribosyltransferase: APRT (129083149).
Hypoxanthine => IMP. IMP + Diphosphate <=> Hypoxanthine + 5-Phospho-alpha-D-ribose 1-diphosphate (R01132, EC 2.4.2.8). Catalysed by hypoxanthine phosphoribosyltransferase: HPRT1 (129073379).
Adenine <=> Deoxyadenosine. Deoxyadenosine + Orthophosphate <=> Adenine + 2-Deoxy-D-ribose 1-phosphate (R02557, EC 2.4.2.1). Catalysed by purine-nucleoside phosphorylase: PNP.
Deoxyadenosine => dAMP. ATP + Deoxyadenosine <=> ADP + dAMP (R02089, EC 2.7.1.76). Catalysed by deoxycitidine/deoxyadenosine/deoxyguanosine kinase: DCK (129083782).
dAMP <=> dADP. ATP + dAMP <=> ADP + dADP (R01547, EC 2.7.4.3). Catalysed by adenylate kinase: AK5, AK7, AK2, AK4, AK8, AK1; adenylate kinase: AK6; adenylate/nucleoside-diphosphate kinase: AK9.
dAMP <=> Deoxyadenosine. dAMP + H2O <=> Deoxyadenosine + Orthophosphate (R02088, EC 3.1.3.5, 3.1.3.89). Catalysed by 5'-nucleotidase: NT5C1B, NT5M, NT5C1A, NT5C2, NT5C; 5'-deoxynucleotidase: HDDC2 (129067754); 5'-nucleotidase: NT5E.
Deoxyadenosine => Deoxyinosine. Deoxyadenosine + H2O <=> Deoxyinosine + Ammonia (R02556, EC 3.5.4.4). Catalysed by adenosine deaminase: ADA; adenosine deaminase CECR1: ADA2.
Deoxyinosine <=> Hypoxanthine. Deoxyinosine + Orthophosphate <=> Hypoxanthine + 2-Deoxy-D-ribose 1-phosphate (R02748, EC 2.4.2.1). Catalysed by purine-nucleoside phosphorylase: PNP.
Adenine => 8-Hydroxyadenine. Adenine + NAD+ + H2O <=> 8-Hydroxyadenine + NADH + H+ (R12987, EC 1.17.1.4). Catalysed by xanthine dehydrogenase/oxidase: XDH.
8-Hydroxyadenine => 2,8-Dihydroxyadenine. 8-Hydroxyadenine + NAD+ + H2O <=> 2,8-Dihydroxyadenine + NADH + H+ (R12988, EC 1.17.1.4). Catalysed by xanthine dehydrogenase/oxidase: XDH.
8-Hydroxyadenine => 2,8-Dihydroxyadenine. 8-Hydroxyadenine + H2O + Oxygen <=> 2,8-Dihydroxyadenine + Hydrogen peroxide (R12990, EC 1.17.3.2). Catalysed by xanthine dehydrogenase/oxidase: XDH.
Adenine => 8-Hydroxyadenine. Adenine + H2O + Oxygen <=> 8-Hydroxyadenine + Hydrogen peroxide (R12989, EC 1.17.3.2). Catalysed by xanthine dehydrogenase/oxidase: XDH.
AMP <=> Adenine. AMP + Diphosphate <=> Adenine + 5-Phospho-alpha-D-ribose 1-diphosphate (R00190, EC 2.4.2.7). Catalysed by adenine phosphoribosyltransferase: APRT.
Adenosine <=> AMP. ATP + Adenosine <=> ADP + AMP (R00185, EC 2.7.1.20). Catalysed by adenosine kinase: ADK (129069860).
Adenosine <=> Adenine. Adenosine + Orthophosphate <=> Adenine + alpha-D-Ribose 1-phosphate (R01561, EC 2.4.2.1). Catalysed by purine-nucleoside phosphorylase: PNP; purine-nucleoside/S-methyl-5'-thioadenosine phosphorylase / adenosine deaminase: LACC1.
Xanthine => Xanthosine 5'-phosphate. Xanthosine 5'-phosphate + Diphosphate <=> Xanthine + 5-Phospho-alpha-D-ribose 1-diphosphate (R02142, EC 2.4.2.8). Catalysed by hypoxanthine phosphoribosyltransferase: HPRT1.
Xanthosine 5'-phosphate => Xanthosine. Xanthosine 5'-phosphate + H2O <=> Xanthosine + Orthophosphate (R02719, EC 3.1.3.5). Catalysed by 5'-nucleotidase: NT5C1B, NT5M, NT5C1A, NT5C2, NT5C; 5'-nucleotidase: NT5E.
Xanthosine <=> Xanthine. Xanthosine + Orthophosphate <=> Xanthine + alpha-D-Ribose 1-phosphate (R02297, EC 2.4.2.1). Catalysed by purine-nucleoside phosphorylase: PNP.
ADP => AMP. ADP + H2O <=> AMP + Orthophosphate (R00122, EC 3.6.1.5). Catalysed by apyrase: ENTPD1 (129077067), ENTPD8 (129079507), ENTPD3 (129088460).
P1,P4-Bis(5'-adenosyl)tetraphosphate => ATP. P1,P4-Bis(5'-adenosyl)tetraphosphate + H2O <=> ATP + AMP (R00184, EC 3.6.1.17). Catalysed by bis(5'-nucleosidyl)-tetraphosphatase: NUDT2 (129078392).
ATP => ADP. ATP + H2O <=> ADP + Orthophosphate (R00086, EC 3.6.1.15, 3.6.1.5, 3.6.1.-). Catalysed by adenosinetriphosphatase: ENTPD2 (129079522); apyrase: ENTPD1, ENTPD8, ENTPD3; nucleoside-triphosphatase: NTPCR (129072902).
ATP => AMP. ATP + H2O <=> AMP + Diphosphate (R00087, EC 3.6.1.9). Catalysed by ectonucleotide pyrophosphatase/phosphodiesterase family member 1/3: ENPP3 (129067777), ENPP1 (129067778).
ATP => 3',5'-Cyclic AMP. ATP <=> 3',5'-Cyclic AMP + Diphosphate (R00089, EC 4.6.1.1). Catalysed by adenylate cyclase 1: ADCY1 (129068928); adenylate cyclase 2: ADCY2 (129074539); adenylate cyclase 3: ADCY3 (129067273); adenylate cyclase 4: ADCY4 (129074168); adenylate cyclase 5: ADCY5 (129071827); adenylate cyclase 6: ADCY6 (129084881); adenylate cyclase 7: ADCY7 (129068161); adenylate cyclase 8: ADCY8 (129084082); adenylate cyclase 9: ADCY9 (129083643); adenylate cyclase 10: 129067027, ADCY10 (129081909).
3',5'-Cyclic AMP => AMP. 3',5'-Cyclic AMP + H2O <=> AMP (R00191, EC 3.1.4.17, 3.1.4.53). Catalysed by cAMP-specific phosphodiesterase 4: PDE4A (129061512), PDE4B (129071182), PDE4D (129074562), PDE4C (129074844); cGMP-inhibited 3',5'-cyclic phosphodiesterase B: PDE3B (129080538); dual 3',5'-cyclic-AMP and -GMP phosphodiesterase 11: PDE11A (129061643); calcium/calmodulin-dependent 3',5'-cyclic nucleotide phosphodiesterase: PDE1A (129061712), PDE1C (129068893), PDE1B (129084540); cGMP-dependent 3',5'-cyclic phosphodiesterase: PDE2A (129072725); high affinity cAMP-specific 3',5'-cyclic phosphodiesterase 7: PDE7B (129067796), PDE7A (129084173); high affinity cAMP-specific and IBMX-insensitive 3',5'-cyclic phosphodiesterase 8: PDE8B (129074629), PDE8A (129083321); cAMP and cAMP-inhibited cGMP 3',5'-cyclic phosphodiesterase 10: PDE10A (129088200); cGMP-inhibited 3',5'-cyclic phosphodiesterase A: PDE3A (129084989).
GMP => IMP. IMP + Ammonia + NADP+ <=> GMP + NADPH + H+ (R01134, EC 1.7.1.7). Catalysed by GMP reductase: GMPR2 (129074160), GMPR (129085490).
Guanine => GMP. GMP + Diphosphate <=> Guanine + 5-Phospho-alpha-D-ribose 1-diphosphate (R01229, EC 2.4.2.8). Catalysed by hypoxanthine phosphoribosyltransferase: HPRT1.
GDP => GMP. GDP + H2O <=> GMP + Orthophosphate (R00328, EC 3.6.1.5, 3.6.1.6). Catalysed by apyrase: ENTPD1, ENTPD8, ENTPD3; ectonucleoside triphosphate diphosphohydrolase 5/6: ENTPD5 (129065902), ENTPD6 (129081784); soluble calcium-activated nucleotidase 1: CANT1 (129086491); ectonucleoside triphosphate diphosphohydrolase 4: ENTPD4 (129075018).
dGTP => dGMP. dGTP + H2O <=> dGMP + Diphosphate (R01855, EC 3.6.1.-). Catalysed by XTP/dITP diphosphohydrolase: ITPA (129070518).
dGMP <=> Deoxyguanosine. dGMP + H2O <=> Deoxyguanosine + Orthophosphate (R01968, EC 3.1.3.5, 3.1.3.89). Catalysed by 5'-nucleotidase: NT5C1B, NT5M, NT5C1A, NT5C2, NT5C; 5'-deoxynucleotidase: HDDC2; 5'-nucleotidase: NT5E.
Deoxyguanosine <=> dGMP. ATP + Deoxyguanosine <=> ADP + dGMP (R01967, EC 2.7.1.113). Catalysed by deoxycitidine/deoxyadenosine/deoxyguanosine kinase: DCK; deoxyguanosine kinase: DGUOK (129086803).
dGMP <=> dGDP. ATP + dGMP <=> ADP + dGDP (R02090, EC 2.7.4.8). Catalysed by guanylate kinase: GUK1.
N6-Succino-2-amino-2'-deoxyadenylate => dZMP. N6-Succino-2-amino-2'-deoxyadenylate <=> dZMP + Fumarate (R12851, EC 4.3.2.2). Catalysed by adenylosuccinate lyase: ADSL.
dZMP => dZDP. dZMP + ATP <=> dZDP + ADP (R12852, EC 2.7.4.8). Catalysed by guanylate kinase: GUK1.
dZDP => dZTP. dZDP + ATP <=> dZTP + ADP (R12853, EC 2.7.4.6). Catalysed by nucleoside-diphosphate kinase: 129063725, 129080149, NME1, NME4, NME7, NME3, NME6, 129087897.
Deoxyguanosine <=> Guanine. Deoxyguanosine + Orthophosphate <=> Guanine + 2-Deoxy-D-ribose 1-phosphate (R01969, EC 2.4.2.1). Catalysed by purine-nucleoside phosphorylase: PNP.
GTP => GDP. GTP + H2O <=> GDP + Orthophosphate (R00335, EC 3.6.1.5). Catalysed by apyrase: ENTPD1, ENTPD8, ENTPD3.
GTP => GMP. GTP + H2O <=> GMP + Diphosphate (R00426, EC 3.6.1.9). Catalysed by ectonucleotide pyrophosphatase/phosphodiesterase family member 1/3: ENPP3, ENPP1.
Guanosine 3'-diphosphate 5'-triphosphate <=> Guanosine 3',5'-bis(diphosphate). Guanosine 3'-diphosphate 5'-triphosphate + H2O <=> Guanosine 3',5'-bis(diphosphate) + Orthophosphate (R03409, EC 3.6.1.11). Catalysed by exopolyphosphatase: PRUNE1 (129062424).
Guanosine 3',5'-bis(diphosphate) <=> GDP. Guanosine 3',5'-bis(diphosphate) + H2O <=> GDP + Diphosphate (R00336, EC 3.1.7.2). Catalysed by guanosine-3',5'-bis(diphosphate) 3'-pyrophosphohydrolase: HDDC3 (129073922).
GTP => 3',5'-Cyclic GMP. GTP <=> 3',5'-Cyclic GMP + Diphosphate (R00434, EC 4.6.1.1, 4.6.1.2). Catalysed by adenylate cyclase 1: ADCY1; adenylate cyclase 2: ADCY2; adenylate cyclase 3: ADCY3; adenylate cyclase 4: ADCY4; adenylate cyclase 5: ADCY5; adenylate cyclase 6: ADCY6; adenylate cyclase 7: ADCY7; adenylate cyclase 8: ADCY8; adenylate cyclase 9: ADCY9; adenylate cyclase 10: 129067027, ADCY10; guanylate cyclase soluble subunit alpha: GUCY1A1 (129072465), GUCY1A2 (129085997); guanylate cyclase soluble subunit beta: GUCY1B1 (129072572); heat-stable enterotoxin receptor: GUCY2C (129084723); guanylate cyclase 2D/E: GUCY2D (129072172), 129072688; guanylate cyclase 2F: GUCY2F (129076221); atrial natriuretic peptide receptor 1: NPR1 (129062087); atrial natriuretic peptide receptor 2: NPR2 (129079425); guanylate cyclase 2G: 129077043.
3',5'-Cyclic GMP => GMP. 3',5'-Cyclic GMP + H2O <=> GMP (R01234, EC 3.1.4.17, 3.1.4.35). Catalysed by rod cGMP-specific 3',5'-cyclic phosphodiesterase subunit alpha: PDE6A (129066386); cGMP-inhibited 3',5'-cyclic phosphodiesterase B: PDE3B; dual 3',5'-cyclic-AMP and -GMP phosphodiesterase 11: PDE11A; calcium/calmodulin-dependent 3',5'-cyclic nucleotide phosphodiesterase: PDE1A, PDE1C, PDE1B; rod cGMP-specific 3',5'-cyclic phosphodiesterase subunit beta: PDE6B (129077656); cone cGMP-specific 3',5'-cyclic phosphodiesterase subunit alpha': PDE6C (129069830); retinal rod rhodopsin-sensitive cGMP 3',5'-cyclic phosphodiesterase subunit delta: PDE6D (129069076); retinal rod rhodopsin-sensitive cGMP 3',5'-cyclic phosphodiesterase subunit gamma: PDE6G (129086445); retinal cone rhodopsin-sensitive cGMP 3',5'-cyclic phosphodiesterase subunit gamma: PDE6H (129084717); high affinity cGMP-specific 3',5'-cyclic phosphodiesterase 9: PDE9A (129072743); cGMP-specific 3',5'-cyclic phosphodiesterase: PDE5A (129062562); cGMP-dependent 3',5'-cyclic phosphodiesterase: PDE2A; cAMP and cAMP-inhibited cGMP 3',5'-cyclic phosphodiesterase 10: PDE10A; cGMP-inhibited 3',5'-cyclic phosphodiesterase A: PDE3A.
GTP => P1,P4-Bis(5'-guanosyl) tetraphosphate. P1,P4-Bis(5'-guanosyl) tetraphosphate + H2O <=> GTP + GMP (R01232, EC 3.6.1.17). Catalysed by bis(5'-nucleosidyl)-tetraphosphatase: NUDT2.
P1,P3-Bis(5'-adenosyl) triphosphate => ADP. P1,P3-Bis(5'-adenosyl) triphosphate + H2O <=> ADP + AMP (R00187, EC 3.6.1.29). Catalysed by bis(5'-adenosyl)-triphosphatase: FHIT (129088300); ectonucleotide pyrophosphatase/phosphodiesterase family member 4: ENPP4 (129067501).
ITP => IDP. ITP + H2O <=> IDP + Orthophosphate (R00719, EC 3.6.1.5). Catalysed by apyrase: ENTPD1, ENTPD8, ENTPD3.
IDP <=> ITP. ATP + IDP <=> ADP + ITP (R00722, EC 2.7.4.6). Catalysed by nucleoside-diphosphate kinase: 129063725, 129080149, NME1, NME4, NME7, NME3, NME6, 129087897; adenylate/nucleoside-diphosphate kinase: AK9.
ITP => IMP. ITP + H2O <=> IMP + Diphosphate (R00720, EC 3.6.1.66). Catalysed by XTP/dITP diphosphohydrolase: ITPA.
IDP => IMP. IDP + H2O <=> IMP + Orthophosphate (R00961, EC 3.6.1.5, 3.6.1.6, 3.6.1.64). Catalysed by apyrase: ENTPD1, ENTPD8, ENTPD3; ectonucleoside triphosphate diphosphohydrolase 5/6: ENTPD5, ENTPD6; soluble calcium-activated nucleotidase 1: CANT1; ectonucleoside triphosphate diphosphohydrolase 4: ENTPD4; U8 snoRNA-decapping enzyme: NUDT16 (129088028).
ADP-ribose => D-Ribose 5-phosphate. ADP-ribose + H2O <=> AMP + D-Ribose 5-phosphate (R01054, EC 3.6.1.13, 3.6.1.53). Catalysed by manganese-dependent ADP-ribose/CDP-alcohol diphosphatase: ADPRM (129068804); ADP-ribose diphosphatase / 8-oxo-dGDP phosphatase / ADP-D-ribose pyrophosphorylase: 129079686, NUDT5 (129086846); ADP-ribose diphosphatase: NUDT9 (129085368).
alpha-D-Ribose 1-phosphate <=> D-Ribose 5-phosphate (R01057, EC 5.4.2.2, 5.4.2.7). Catalysed by phosphoglucomutase: PGM1 (129070982), 129082189; phosphoglucomutase / phosphopentomutase: PGM2 (129077575).
P1,P4-Bis(5'-xanthosyl) tetraphosphate => XTP. P1,P4-Bis(5'-xanthosyl) tetraphosphate + H2O <=> XTP + Xanthosine 5'-phosphate (R02805, EC 3.6.1.17). Catalysed by bis(5'-nucleosidyl)-tetraphosphatase: NUDT2.
XTP => Xanthosine 5'-phosphate. XTP + H2O <=> Xanthosine 5'-phosphate + Diphosphate (R02720, EC 3.6.1.66). Catalysed by XTP/dITP diphosphohydrolase: ITPA.
dIDP <=> dITP. ATP + dIDP <=> ADP + dITP (R03530, EC 2.7.4.6). Catalysed by nucleoside-diphosphate kinase: 129063725, 129080149, NME1, NME4, NME7, NME3, NME6, 129087897; adenylate/nucleoside-diphosphate kinase: AK9.
dITP => 2'-Deoxyinosine 5'-phosphate. dITP + H2O <=> 2'-Deoxyinosine 5'-phosphate + Diphosphate (R03531, EC 3.6.1.66). Catalysed by XTP/dITP diphosphohydrolase: ITPA.
dIDP => 2'-Deoxyinosine 5'-phosphate. dIDP + H2O <=> 2'-Deoxyinosine 5'-phosphate + Orthophosphate (R10235, EC 3.6.1.64). Catalysed by U8 snoRNA-decapping enzyme: NUDT16.
Sulfate => Adenylyl sulfate. ATP + Sulfate <=> Diphosphate + Adenylyl sulfate (R00529, EC 2.7.7.4). Catalysed by 3'-phosphoadenosine 5'-phosphosulfate synthase: PAPSS2 (129069987), PAPSS1 (129085303).
Adenylyl sulfate => 3'-Phosphoadenylyl sulfate. ATP + Adenylyl sulfate <=> ADP + 3'-Phosphoadenylyl sulfate (R00509, EC 2.7.1.25). Catalysed by 3'-phosphoadenosine 5'-phosphosulfate synthase: PAPSS2, PAPSS1.

Compounds on the reference map, across all species:
ATP; ADP; CO2; Ammonia; AMP; GDP; Glycine; DNA; GTP; RNA; Glyoxylate; 3'-Phosphoadenylyl sulfate; Adenosine 3',5'-bisphosphate; Sulfate; L-Glutamine; ITP; Urea; IDP; D-Ribose 5-phosphate; 5-Phospho-alpha-D-ribose 1-diphosphate; IMP; dATP; GMP; Adenine; Carbamoyl phosphate; dADP; Oxalate; Adenosine; Adenylyl sulfate; Guanine; Hypoxanthine; dGTP; HCO3-; Inosine; ADP-ribose; Deoxyguanosine; dAMP; dGDP; dGMP; Urate; Xanthine; Guanosine; Allantoate; Deoxyadenosine; 3',5'-Cyclic AMP; (S)-Ureidoglycolate; alpha-D-Ribose 1-phosphate; Xanthosine 5'-phosphate; XTP; Oxalureate; 3',5'-Cyclic GMP; Guanosine 3',5'-bis(diphosphate); P1,P4-Bis(5'-adenosyl)tetraphosphate; P1,P4-Bis(5'-guanosyl) tetraphosphate; dIDP; dITP; 3'-AMP; Oxamate; Xanthosine; (S)-Ureidoglycine; (R)(-)-Allantoin; (S)-Allantoin; 2',3'-Cyclic AMP; N-Formiminoglycine; 5-Phosphoribosylamine; Aminoimidazole ribotide; Adenosine tetraphosphate; Inosine 5'-tetraphosphate; N6-(1,2-Dicarboxyethyl)-AMP; 5'-Phosphoribosylglycinamide; 5-Amino-4-imidazolecarboxyamide; 5'-Phosphoribosyl-N-formylglycinamide; P1,P4-Bis(5'-xanthosyl) tetraphosphate; Guanosine 3'-diphosphate 5'-triphosphate; 2-(Formamido)-N1-(5'-phosphoribosyl)acetamidine; 1-(5'-Phosphoribosyl)-5-amino-4-imidazolecarboxamide; 1-(5'-Phosphoribosyl)-5-formamido-4-imidazolecarboxamide; 1-(5-Phospho-D-ribosyl)-5-amino-4-imidazolecarboxylate; 1-(5'-Phosphoribosyl)-5-amino-4-(N-succinocarboxamide)-imidazole; 5-Aminoimidazole; Deoxyinosine; Urate-3-ribonucleoside; 5-Ureido-4-imidazole carboxylate; 5-Amino-4-imidazole carboxylate; Acetyl adenylate; Guanosine 3'-phosphate; 2',3'-Cyclic GMP; Imidazolone; 2'-Deoxyinosine 5'-phosphate; P1,P3-Bis(5'-adenosyl) triphosphate; 5'-Benzoylphosphoadenosine; 5'-Butyrylphosphoinosine; 5-Hydroxyisourate; 5-Hydroxy-2-oxo-4-ureido-2,5-dihydro-1H-imidazole-5-carboxylate; 5-Carboxyamino-1-(5-phospho-D-ribosyl)imidazole; N6-Succino-2-amino-2'-deoxyadenylate; dZMP; dZDP; dZTP; 8-Hydroxyadenine; 2,8-Dihydroxyadenine

Modules complete in this genome:
De novo purine biosynthesis, PRPP + glutamine => IMP (M00048)
Adenine ribonucleotide biosynthesis, IMP => ADP,ATP (M00049)
Guanine ribonucleotide biosynthesis, IMP => GDP,GTP (M00050)
Deoxyribonucleotide biosynthesis, ADP/GDP/CDP/UDP => dATP/dGTP/dCTP/dUTP (M00053)
PRPP biosynthesis, ribose-5P => PRPP (M00005)
Guanine ribonucleotide degradation, GMP => Urate (M00959)
Adenine ribonucleotide degradation, AMP => Urate (M00958)

Related pathways:
Pentose phosphate pathway; Arginine biosynthesis; Alanine, aspartate and glutamate metabolism; Glycine, serine and threonine metabolism; Histidine metabolism; Glyoxylate and dicarboxylate metabolism; Thiamine metabolism; Riboflavin metabolism; Folate biosynthesis
